One subsystem of AGORA2 Eubacterium dolichum DSM 3991, a genome-scale metabolic model of Eubacterium dolichum DSM 3991, version 2.01: 8 reactions and 6 genes.

1. Meso-diaminopimelate D-dehydrogenase, EC 1.4.1.16
   meso-2,6-Diaminoheptanedioate + H2O + NADP+ ⇌ H+ + L-2-Amino-6-oxopimelate + NADPH + Ammonium  (cytosol)
   Genes: 428127.7.1878.peg
   MetaNetX MNXR93769

2. dihydrofolate synthase, EC 6.3.2.12
   ATP + Dihydropteroate + L-glutamate → ADP + 7,8-Dihydrofolate + H+ + phosphate  (cytosol)
   Genes: 428127.7.1874_11_19.peg
   MetaNetX MNXR32670

3. TetrahydrofolateL-glutamate gamma-ligase (ADP-forming), EC 6.3.2.17
   ATP + L-glutamate + 5,6,7,8-Tetrahydrofolate → ADP + H+ + phosphate + Tetrahydrofolyl-[Glu](2)  (cytosol)
   Genes: 428127.7.1874_11_19.peg
   MetaNetX MNXR82872

4. 5-Formethyltetrahydrofolate Cyclo-Ligase, EC 6.3.3.2
   5-formyltetrahydrofolate(2-) + ATP → ADP + 5,10-Methenyltetrahydrofolate + phosphate  (cytosol)
   Genes: 428127.7.peg.218
   Rhea 10491; KEGG R02301; MetaNetX MNXR99668

5. Methenyltetrahydrofolate Cyclohydrolase, EC 3.5.4.9
   H2O + 5,10-Methenyltetrahydrofolate ⇌ 10-Formyltetrahydrofolate + H+  (cytosol)
   Genes: 428127.7.peg.594 or 428127.7.peg.868
   Rhea 23703; KEGG R01655; MetaNetX MNXR101748

6. Folylpolyglutamate Synthetase (10Fthf), EC 6.3.2.17
   10-Formyltetrahydrofolate + ATP + 4 L-glutamate → 10-formyltetrahydrofolate-[Glu](5) + ADP + 3 H2O + H+ + phosphate  (cytosol)
   Genes: 428127.7.peg.1874
   MetaNetX MNXR81305

7. Methylenetetrahydrofolate Dehydrogenase (NADP), EC 1.5.1.5
   5,10-Methylenetetrahydrofolate + NADP+ ⇌ 5,10-Methenyltetrahydrofolate + NADPH  (cytosol)
   Genes: 428127.7.peg.868
   Rhea 22815; KEGG R01220; MetaNetX MNXR101749

8. Formate-Tetrahydrofolate Ligase, EC 6.3.2.17
   ATP + Formate + 5,6,7,8-Tetrahydrofolate → 10-Formyltetrahydrofolate + ADP + phosphate  (cytosol)
   Genes: 428127.7.peg.594
   MetaNetX MNXR2319

Subsystem: Folate metabolism